Divinyl ether biosynthesis II (13-LOX)

Organism: Actinidia chinensis
Source: Plant Reactome R-ACH-1119566; GO: ether biosynthetic process (GO:1901503)

Inferred computationally, by protein orthology, from the curated rice pathway; names of forms and residue numbers follow that pathway's proteins.

Parent pathway: Secondary metabolism

Steps:

Reaction 1: Lipoxygenase
Inputs: LINA + O2
Outputs: 13-HPOD
Compartment: cytosol
Where:
  LINA = linoleic acid
  13-HPOD = 13(S)-HPODE